GDF15: predicted functional interactions
Reactome functional interaction network. Organism: Homo sapiens.

- GDF15 has a predicted functional interaction (classifier score) with GFRAL (0.91), MAPK14 (0.89), RET (0.89).